MapMan bin: RNA biosynthesis > RNA polymerase II-dependent transcription > transcription co-activation > MEDIATOR complex > tail module > component MED5/MED24/MED33
Species: Oryza alta
Database: MapMan bin assignment (PLAZA 5.0)
Identifier: 15.3.4.4.3.3
Parent bin: RNA biosynthesis > RNA polymerase II-dependent transcription > transcription co-activation > MEDIATOR complex > tail module

Genes assigned to this bin (6):
- GWHGAZTO082933
- GWHGAZTO090254
- GWHGAZTO081242
- GWHGAZTO042552
- GWHGAZTO093083
- GWHGAZTO033994
